Organism: Tripterygium wilfordii
Source: MapMan bin assignment (PLAZA 5.0)

Genes assigned to this bin (5):
TWI39G0170, TWI60G0490, TWI09G1323, TWI14G0967, TWI23G0158

MapMan bin: Solute transport > carrier-mediated transport > MFS superfamily > molybdate anion transporter (MOT2)
Identifier: 24.2.2.15
Parent bin: Solute transport > carrier-mediated transport > MFS superfamily
